Organism: Ustilago trichophora. Proteins placed by automatic annotation (unreviewed entries).

Member: glutamate synthase (NADH) (EC 1.4.1.14). Genes: UTRI_04440 (A0A5C3EDI6), UTRI_04440_B (A0A5C3EFV0)
  2 L-glutamate + NAD(+) = L-glutamine + 2-oxoglutarate + NADH + H(+) [RHEA:13753]

Pathway: nitrogen metabolism (energy metabolism) in Ustilago trichophora.
